A KEGG organism pathway
Organism: Mandrillus leucophaeus (drill) (Eukaryotes > Animals > Mammals > Primates)
Derived from the reference map by orthology, which does not show that the pathway is active here.

Interactions and regulation (reference wiring, genes placed by orthology)
  Key: -> activation, -| inhibition, => induced expression, =| repressed expression, --- binding, -+- dissociation, ..> indirect effect, -/- lost interaction, ... state change.
  L-Glutamate is linked to GRM1/GRM5, GRM2 group (GRM2, GRM3, GRM4, GRM6, GRM7, GRM8), GRIN3A group (GRIN3A, GRIN3B, GRIN1, GRIN2A, GRIN2B, GRIN2C, GRIN2D), GRIA1 group (GRIA1, GRIA2, GRIA3, GRIA4), GRIK1 group (GRIK1, GRIK2, GRIK3, GRIK4, GRIK5) and SLC1A1 group (SLC1A1, SLC1A2, SLC1A3, SLC1A6, SLC1A7) (relation type not given)
  GRM1/GRM5 -> GNAQ; 105548339 [GNAS]/105548340 [GNAS]
  GNAQ -> PLCB2 group (PLCB2, PLCB3, PLCB1, PLCB4)
  PLCB2 group is linked to PRKCA/PRKCB/PRKCG via Diacylglycerol
  105548339 [GNAS]/105548340 [GNAS] -> ADCY2 group (ADCY2, ADCY3, ADCY5, ADCY6, ADCY7, ADCY8, ADCY9, ADCY4, 105541972 [ADCY1])
  ADCY2 group is linked to PRKACG/PRKACB/PRKACA via 3',5'-Cyclic AMP
  GRM2 group -> GNB5 group (GNB5, GNAI3, GNAI1, GNAI2, GNAO1, GNB1, GNB2, GNB3, GNG3, GNGT1, GNGT2, GNG2, GNG12, GNB4, 105550079 [GNG12])
  GNB5 group -| ADCY3 group (ADCY2, ADCY3, ADCY5, ADCY6, ADCY7, ADCY8, ADCY9, ADCY4, GABRR2, GABRR1, GABRR3, 105541972 [ADCY1])
  Calcium cation/Sodium cation is linked to GRIN3A group (relation type not given)
  Sodium cation is linked to GRIA1 group (relation type not given)
  L-Adrenaline/L-Noradrenaline is linked to ADRA1B/ADRA1A, ADRB2, ADRA2A/ADRA2B/ADRA2C and SLC6A2 (relation type not given)
  ADRA1B/ADRA1A -> GNA11/GNAQ
  GNA11/GNAQ -> PLCB2 group
  ADRA2A/ADRA2B/ADRA2C -> GNB5 group
  GNB5 group -| ADCY2 group
  ADRB2 -> 105548339 [GNAS]/105548340 [GNAS]
  L-Adrenaline/L-Noradrenaline is linked to SLC18A1/SLC18A2 (relation type not given)
  Sodium cation/Calcium cation is linked to GRIK1 group (relation type not given)
  L-Glutamate is linked to SLC17A6/SLC17A7/SLC17A8 (relation type not given)
  Histamine is linked to HRH1, HRH2 and HRH3 (relation type not given)
  HRH3 -> GNB5 group
  HRH2 -> 105548339 [GNAS]/105548340 [GNAS]
  HRH1 -> GNA11/GNAQ
  Histamine is linked to SLC18A1/SLC18A2 (relation type not given)
  4-Aminobutanoate is linked to GABBR1/GABBR2, GABRR2 group (GABRR2, GABRR1, GABRR3, GABRA1, GABRA6, GABRA3, GABRA2, GABRA4, GABRA5, GABRB2, GABRB1, GABRB3, GABRD, GABRE, GABRG2, GABRG1, GABRG3, GABRP, GABRQ) and SLC6A1 group (SLC6A1, SLC6A11, SLC6A12, SLC6A13) (relation type not given)
  GABBR1/GABBR2 -> GNB5 group
  Glycine is linked to GLRA1/GLRB/GLRA3 and SLC6A5/SLC6A9 (relation type not given)
  Cl- is linked to GLRA1/GLRB/GLRA3 (relation type not given)
  4-Aminobutanoate is linked to SLC32A1 (relation type not given)
  ATP/ADP/UTP is linked to P2RY1 group (P2RY1, P2RY2, P2RY4, P2RY6, P2RY11) (relation type not given)
  P2RY1 group -> GNA11/GNAQ
  ATP is linked to P2RY11 (relation type not given)
  P2RY11 -> 105548339 [GNAS]/105548340 [GNAS]
  Acetylcholine is linked to CHRM1/CHRM3/CHRM5, CHRM2/CHRM4 and CHRNA3 group (CHRNA3, CHRNA4, CHRNA7, CHRNB2, CHRNB4, CHRNA6) (relation type not given)
  CHRM2/CHRM4 -> GNB5 group
  CHRM1/CHRM3/CHRM5 -> GNA11/GNAQ
  Glycine is linked to SLC32A1 (relation type not given)
  ADP/UDP-glucose is linked to P2RY13/P2RY12/P2RY14 (relation type not given)
  P2RY13/P2RY12/P2RY14 -> GNB5 group
  ATP is linked to P2RX2 group (P2RX2, P2RX3, P2RX4, P2RX5, P2RX6) (relation type not given)
  ATP is linked to ADORA1 (relation type not given)
  ADORA1 -> 105548339 [GNAS]/105548340 [GNAS]
  Adenosine is linked to ADORA2A/ADORA2B (relation type not given)
  ADORA2A/ADORA2B -> GNB5 group
  Sodium cation/Calcium cation is linked to P2RX2 group (relation type not given)
  ACHE is linked to CHAT via Choline
  CHAT is linked to SLC18A3 via Acetylcholine
  Sodium cation/Calcium cation is linked to CHRNA3 group (relation type not given)
  POMC -> MC3R/MC4R
  MC3R/MC4R -> 105548339 [GNAS]/105548340 [GNAS]
  ATP is linked to SLC17A9 (relation type not given)
  Dopamine is linked to DRD1, DRD5, DRD2/DRD3 and SLC6A3 (relation type not given)
  DRD1 -> GNAQ
  DRD2/DRD3 -> GNB5 group
  GNB5 group -| ADCY5
  DRD5 -> GNAL/105548339 [GNAS]/105548340 [GNAS]
  GNAL/105548339 [GNAS]/105548340 [GNAS] -> ADCY5
  ADCY5 is linked to PRKACG/PRKACB/PRKACA via 3',5'-Cyclic AMP
  Dopamine is linked to SLC18A1/SLC18A2 (relation type not given)
  AGRP -| MC3R/MC4R
  POMC -> OGFRL1 group (OGFRL1, OGFR, OPRD1, OPRK1, OPRL1, OPRM1)
  OGFRL1 group -> GNB5 group
  PDYN -> OGFRL1 group
  TAC4/TAC1 -> TACR1
  TACR1 -> GNA11/GNAQ
  Serotonin is linked to HTR2A/HTR2C/HTR2B, HTR4/HTR6/HTR7, HTR1D group (HTR1D, HTR1A, HTR1F, HTR1B, HTR5A, 105545820 [HTR1], 105545917 [HTR1], 105542086 [HTR5]), HTR3B group (HTR3B, HTR3A, HTR3E, 105543959 [HTR3], 105543960 [HTR3]) and SLC6A4 (relation type not given)
  HTR1D group -> GNB5 group
  HTR4/HTR6/HTR7 -> 105548339 [GNAS]/105548340 [GNAS]
  HTR2A/HTR2C/HTR2B -> GNA11/GNAQ
  TAC1 -> TACR2
  TACR2 -> GNA11/GNAQ
  TAC3 -> TACR3
  TACR3 -> GNA11/GNAQ
  Sodium cation is linked to HTR3B group (relation type not given)
  Serotonin is linked to SLC18A1/SLC18A2 (relation type not given)

Genes
  CHAT (105547378): choline O-acetyltransferase [K00623; EC 2.3.1.6]
  ACHE (105543662): acetylcholinesterase [K01049; EC 3.1.1.7]
  PRKCA (105548239): protein kinase C alpha type [K02677; EC 2.7.11.13]
  CHRM1 (105549065): muscarinic acetylcholine receptor M1 [K04129]
  CHRM2 (105550540): muscarinic acetylcholine receptor M2 [K04130]
  CHRM3 (105550145): muscarinic acetylcholine receptor M3 [K04131]
  CHRM4 (105554800): muscarinic acetylcholine receptor M4 [K04132]
  CHRM5 (105546019): muscarinic acetylcholine receptor M5 [K04133]
  ADRA1A (105542341): adrenergic receptor alpha-1A [K04135]
  ADRA1B (105529547): adrenergic receptor alpha-1B [K04136]
  ADRA2A (105530168): adrenergic receptor alpha-2A [K04138]
  ADRA2B (105531677): adrenergic receptor alpha-2B [K04139]
  ADRA2C (105555318): adrenergic receptor alpha-2C [K04140]
  ADRB2 (105543452): adrenergic receptor beta-2 [K04142]
  DRD1 (105546863): D(1A) dopamine receptor [K04144]
  DRD2 (105537428): D(2) dopamine receptor [K04145]
  DRD3 (105529632): dopamine receptor D3 [K04146]
  HRH1 (105549527): histamine receptor H1 [K04149]
  HRH2 (105546861): histamine receptor H2 [K04150]
  HRH3 (105548404): histamine receptor H3 [K04151]
  HTR1D (105529439): 5-hydroxytryptamine receptor 1 [K04153]
  HTR1A (105530646): 5-hydroxytryptamine receptor 1 [K04153]
  HTR1F (105537598): 5-hydroxytryptamine receptor 1 [K04153]
  105545820: 5-hydroxytryptamine receptor 1 [K04153]
  105545917: 5-hydroxytryptamine receptor 1 [K04153]
  HTR1B (105550199): 5-hydroxytryptamine receptor 1 [K04153]
  HTR2A (105534765): 5-hydroxytryptamine receptor 2 [K04157]
  HTR2C (105542714): 5-hydroxytryptamine receptor 2 [K04157]
  HTR2B (105552412): 5-hydroxytryptamine receptor 2 [K04157]
  HTR4 (105543453): 5-hydroxytryptamine receptor 4 [K04160]
  HTR5A (105534367): 5-hydroxytryptamine receptor 5 [K04161]
  105542086: 5-hydroxytryptamine receptor 5 [K04161]
  HTR6 (105548907): 5-hydroxytryptamine receptor 6 [K04162]
  HTR7 (105528579): 5-hydroxytryptamine receptor 7 [K04163]
  MC3R (105538307): melanocortin 3 receptor [K04201]
  MC4R (105553921): melanocortin 4 receptor [K04202]
  OPRD1 (105540977): delta-type opioid receptor [K04213]
  OPRK1 (105552438): kappa-type opioid receptor [K04214]
  OPRM1 (105532578): mu-type opioid receptor isoform X1 [K04215]
  OPRL1 (105535019): nociceptin receptor [K04216]
  TACR1 (105544678): tachykinin receptor 1 [K04222]
  TACR2 (105547437): tachykinin receptor 2 [K04223]
  TACR3 (105548326): tachykinin receptor 3 [K04224]
  ADORA1 (105547086): adenosine receptor A1 isoform X1 [K04265]
  ADORA2A (105546069): adenosine receptor A2a [K04266]
  ADORA2B (105535993): adenosine receptor A2b [K04267]
  P2RY2 (105551068): P2Y purinoceptor 2 [K04269]
  P2RY1 (105534074): P2Y purinoceptor 1 [K04270]
  P2RY4 (105548139): P2Y purinoceptor 4 [K04271]
  P2RY6 (105551066): P2Y purinoceptor 6 [K04272]
  P2RY12 (105534085): P2Y purinoceptor 12 [K04298]
  P2RY14 (105534081): P2Y purinoceptor 14 [K04299]
  PRKACG (105532068): cAMP-dependent protein kinase catalytic subunit gamma [K04345; EC 2.7.11.11]
  PRKACB (105538055): cAMP-dependent protein kinase catalytic subunit beta isoform X1 [K04345; EC 2.7.11.11]
  PRKACA (105540992): cAMP-dependent protein kinase catalytic subunit alpha isoform X1 [K04345; EC 2.7.11.11]
  105550079: guanine nucleotide-binding protein G(I)/G(S)/G(O) subunit gamma-7-like [K04347]
  GNG12 (105550105): guanine nucleotide-binding protein G(I)/G(S)/G(O) subunit gamma-12 [K04347]
  GNAO1 (105533439): guanine nucleotide-binding protein G(o) subunit alpha isoform X1 [K04534]
  GNB1 (105544663): guanine nucleotide-binding protein G(I)/G(S)/G(T) subunit beta-1 isoform X1 [K04536]
  GNB2 (105543670): guanine nucleotide-binding protein G(I)/G(S)/G(T) subunit beta-2 [K04537]
  GNB4 (105539926): guanine nucleotide-binding protein subunit beta-4 [K04538]
  GNB5 (105544043): LOW QUALITY PROTEIN: guanine nucleotide-binding protein subunit beta-5 [K04539]
  GNG3 (105549051): guanine nucleotide-binding protein G(I)/G(S)/G(O) subunit gamma-3 [K04540]
  GNGT1 (105535557): guanine nucleotide-binding protein G(T) subunit gamma-T1 [K04548]
  GNGT2 (105553288): guanine nucleotide-binding protein G(I)/G(S)/G(O) subunit gamma-T2 [K04549]
  GRM1 (105535378): metabotropic glutamate receptor 1 [K04603]
  GRM5 (105543126): metabotropic glutamate receptor 5 [K04604]
  GRM2 (105544040): metabotropic glutamate receptor 2 [K04605]
  GRM3 (105550958): metabotropic glutamate receptor 3 isoform X1 [K04606]
  GRM4 (105544186): metabotropic glutamate receptor 4 [K04607]
  GRM6 (105537310): metabotropic glutamate receptor 6 [K04608]
  GRM7 (105554262): metabotropic glutamate receptor 7 [K04609]
  GRM8 (105550864): metabotropic glutamate receptor 8 [K04610]
  GABBR1 (105548308): gamma-aminobutyric acid type B receptor subunit 1 isoform X1 [K04615]
  GABBR2 (105549294): gamma-aminobutyric acid type B receptor subunit 2 [K04615]
  GNAI3 (105530947): guanine nucleotide-binding protein G(k) subunit alpha [K04630]
  GNAI1 (105543912): guanine nucleotide-binding protein G(i) subunit alpha-1 [K04630]
  GNAI2 (105548989): guanine nucleotide-binding protein G(i) subunit alpha-2 isoform X1 [K04630]
  105548339: guanine nucleotide-binding protein G(s) subunit alpha isoforms XLas isoform X1 [K04632]
  105548340: neuroendocrine secretory protein 55 [K04632]
  GNAL (105542395): guanine nucleotide-binding protein G(olf) subunit alpha [K04633]
  GNAQ (105542500): guanine nucleotide-binding protein G(q) subunit alpha [K04634]
  GNA11 (105530008): guanine nucleotide-binding protein subunit alpha-11 [K04635]
  CHRNA3 (105541611): nicotinic acetylcholine receptor alpha-3 [K04805]
  CHRNA4 (105548385): nicotinic acetylcholine receptor alpha-4 [K04806]
  CHRNA6 (105554533): nicotinic acetylcholine receptor alpha-6 [K04808]
  CHRNA7 (105554214): nicotinic acetylcholine receptor alpha-7 [K04809]
  CHRNB2 (105544818): nicotinic acetylcholine receptor beta-2 [K04813]
  CHRNB4 (105541625): nicotinic acetylcholine receptor beta-4 [K04815]
  HTR3B (105537432): 5-hydroxytryptamine receptor 3 [K04819]
  HTR3A (105537433): 5-hydroxytryptamine receptor 3 [K04819]
  HTR3E (105543941): 5-hydroxytryptamine receptor 3 [K04819]
  105543959: 5-hydroxytryptamine receptor 3 [K04819]
  105543960: 5-hydroxytryptamine receptor 3 [K04819]
  SLC6A1 (105549530): sodium- and chloride-dependent GABA transporter 1 [K05034]
  SLC6A2 (105533442): solute carrier family 6 (neurotransmitter transporter, noradrenalin) member 2 [K05035]
  SLC6A3 (105528127): sodium-dependent dopamine transporter [K05036]
  SLC6A4 (105547017): solute carrier family 6 (neurotransmitter transporter, serotonin) member 4 [K05037]
  SLC6A5 (105528603): solute carrier family 6 (neurotransmitter transporter, glycine) member 5/9 [K05038]
  SLC6A9 (105555073): solute carrier family 6 (neurotransmitter transporter, glycine) member 5/9 [K05038]
  SLC6A11 (105549546): sodium- and chloride-dependent GABA transporter 3 [K05044]
  SLC6A12 (105529905): sodium- and chloride-dependent betaine transporter [K05045]
  SLC6A13 (105529872): sodium- and chloride-dependent GABA transporter 2 [K05046]
  GABRA1 (105529502): gamma-aminobutyric acid receptor subunit alpha-1 isoform X1 [K05175]
  GABRA6 (105529504): gamma-aminobutyric acid receptor subunit alpha-6 [K05175]
  GABRA3 (105535172): gamma-aminobutyric acid receptor subunit alpha-3 [K05175]
  GABRA2 (105536046): gamma-aminobutyric acid receptor subunit alpha-2 isoform X1 [K05175]
  GABRA4 (105538263): gamma-aminobutyric acid receptor subunit alpha-4 isoform X1 [K05175]
  GABRA5 (105540758): gamma-aminobutyric acid receptor subunit alpha-5 [K05175]
  GABRB2 (105529505): gamma-aminobutyric acid receptor subunit beta-2 isoform X1 [K05181]
  GABRB1 (105535819): gamma-aminobutyric acid receptor subunit beta-1 [K05181]
  GABRB3 (105540756): gamma-aminobutyric acid receptor subunit beta-3 isoform X1 [K05181]
  GABRD (105544661): gamma-aminobutyric acid receptor subunit delta [K05184]
  GABRE (105533037): gamma-aminobutyric acid receptor subunit epsilon [K05185]
  GABRG2 (105529500): gamma-aminobutyric acid receptor subunit gamma-2 isoform X1 [K05186]
  GABRG1 (105533234): gamma-aminobutyric acid receptor subunit gamma-1 isoform X1 [K05186]
  GABRG3 (105540769): gamma-aminobutyric acid receptor subunit gamma-3 [K05186]
  GABRP (105530919): gamma-aminobutyric acid receptor subunit pi [K05189]
  GABRR2 (105542767): gamma-aminobutyric acid receptor subunit rho-2 isoform X1 [K05190]
  GABRR1 (105542768): gamma-aminobutyric acid receptor subunit rho-1 isoform X1 [K05190]
  GABRR3 (105544371): gamma-aminobutyric acid receptor subunit rho-3 [K05190]
  GABRQ (105535171): gamma-aminobutyric acid receptor subunit theta [K05192]
  GLRA1 (105543401): glycine receptor alpha-1 [K05193]
  GLRA3 (105530933): glycine receptor alpha-3 [K05195]
  GLRB (105532331): glycine receptor beta [K05196]
  GRIA1 (105540560): glutamate receptor 1 isoform X1 [K05197]
  GRIA2 (105532333): glutamate receptor 2 isoform X1 [K05198]
  GRIA3 (105554870): glutamate receptor 3 isoform X1 [K05199]
  GRIA4 (105555434): glutamate receptor 4 isoform X1 [K05200]
  GRIK1 (105553669): glutamate receptor, ionotropic kainate 1 [K05201]
  GRIK2 (105555602): glutamate receptor, ionotropic kainate 2 [K05202]
  GRIK3 (105545945): glutamate receptor, ionotropic kainate 3 [K05203]
  GRIK4 (105528266): glutamate receptor, ionotropic kainate 4 [K05204]
  GRIK5 (105541804): glutamate receptor, ionotropic kainate 5 [K05205]
  GRIN1 (105543326): glutamate receptor ionotropic, NMDA 1 [K05208]
  GRIN2A (105542605): glutamate receptor ionotropic, NMDA 2A [K05209]
  GRIN2B (105549192): glutamate receptor ionotropic, NMDA 2B [K05210]
  GRIN2C (105555518): glutamate receptor ionotropic, NMDA 2C [K05211]
  GRIN2D (105539212): glutamate receptor ionotropic, NMDA 2D [K05212]
  GRIN3A (105546764): glutamate receptor ionotropic, NMDA 3A [K05213]
  GRIN3B (105532885): glutamate receptor ionotropic, NMDA 3B [K05214]
  P2RX2 (105541281): P2X purinoceptor 2 [K05216]
  P2RX3 (105552881): P2X purinoceptor 3 [K05217]
  P2RX4 (105527938): P2X purinoceptor 4 [K05218]
  P2RX5 (105539975): P2X purinoceptor 5 [K05219]
  P2RX6 (105544772): P2X purinoceptor 6 [K05221]
  POMC (105534022): pro-opiomelanocortin [K05228]
  AGRP (105551463): agouti related protein [K05231]
  TAC1 (105535584): tachykinin 1 [K05239]
  TAC3 (105545558): tachykinin 3 [K05240]
  TAC4 (105529498): tachykinin 4 [K05241]
  SLC1A1 (105545427): solute carrier family 1 (neuronal/epithelial high affinity glutamate transporter), member 1 [K05612]
  SLC1A2 (105528691): excitatory amino acid transporter 2 isoform X1 [K05613]
  SLC1A3 (105555419): excitatory amino acid transporter 1 isoform X1 [K05614]
  SLC1A6 (105540083): solute carrier family 1 (high affinity glutamate/aspartate transporter), member 6 [K05617]
  SLC1A7 (105534871): solute carrier family 1 (glutamate transporter), member 7 [K05618]
  DRD5 (105545056): dopamine receptor D5 [K05840]
  PLCB2 (105546224): 1-phosphatidylinositol 4,5-bisphosphate phosphodiesterase beta-2 [K05858; EC 3.1.4.11]
  PLCB3 (105549095): 1-phosphatidylinositol 4,5-bisphosphate phosphodiesterase beta-3 isoform X1 [K05858; EC 3.1.4.11]
  PLCB1 (105552818): 1-phosphatidylinositol 4,5-bisphosphate phosphodiesterase beta-1 [K05858; EC 3.1.4.11]
  PLCB4 (105553023): 1-phosphatidylinositol 4,5-bisphosphate phosphodiesterase beta-4 [K05858; EC 3.1.4.11]
  GNB3 (105541805): guanine nucleotide-binding protein G(I)/G(S)/G(T) subunit beta-3 isoform X1 [K07825]
  GNG2 (105553607): guanine nucleotide-binding protein G(I)/G(S)/G(O) subunit gamma-2 isoform X1 [K07826]
  105541972: uncharacterized protein LOC105541972 [K08041; EC 4.6.1.1]
  ADCY2 (105535662): adenylate cyclase type 2 [K08042; EC 4.6.1.1]
  ADCY3 (105534027): adenylate cyclase type 3 [K08043; EC 4.6.1.1]
  ADCY4 (105532738): adenylate cyclase type 4 [K08044; EC 4.6.1.1]
  ADCY5 (105533183): adenylate cyclase type 5 [K08045; EC 4.6.1.1]
  ADCY6 (105544918): adenylate cyclase type 6 isoform X1 [K08046; EC 4.6.1.1]
  ADCY7 (105545643): adenylate cyclase type 7 [K08047; EC 4.6.1.1]
  ADCY8 (105530895): adenylate cyclase type 8 isoform X1 [K08048; EC 4.6.1.1]
  ADCY9 (105541508): adenylate cyclase type 9 [K08049; EC 4.6.1.1]
  SLC18A1 (105539382): chromaffin granule amine transporter isoform X1 [K08155]
  SLC18A2 (105554603): synaptic vesicular amine transporter [K08155]
  P2RY11 (105549695): P2Y purinoceptor 11 [K08387]
  P2RY13 (105534084): P2Y purinoceptor 13 [K08388]
  SLC17A6 (105532986): MFS transporter, ACS family, solute carrier family 17 (sodium-dependent inorganic phosphate cotransporter), member 6/7/8 [K12302]
  SLC17A7 (105539148): MFS transporter, ACS family, solute carrier family 17 (sodium-dependent inorganic phosphate cotransporter), member 6/7/8 [K12302]
  SLC17A8 (105548290): MFS transporter, ACS family, solute carrier family 17 (sodium-dependent inorganic phosphate cotransporter), member 6/7/8 [K12302]
  SLC17A9 (105548418): MFS transporter, ACS family, solute carrier family 17 (sodium-dependent inorganic phosphate cotransporter), member 9 [K12303]
  SLC5A7 (105542952): solute carrier family 5 (high affinity choline transporter), member 7 [K14387]
  SLC18A3 (105547379): MFS transporter, DHA1 family, solute carrier family 18 (vesicular acetylcholine transporter), member A3 [K14636]
  SLC32A1 (105535777): vesicular inhibitory amino acid transporter [K15015]
  PDYN (105535351): proenkephalin-B isoform X1 [K15840]
  PRKCB (105545146): protein kinase C beta type [K19662; EC 2.7.11.13]
  PRKCG (105539692): protein kinase C gamma type [K19663; EC 2.7.11.13]
  OGFRL1 (105544533): opioid growth factor receptor [K27951]
  OGFR (105548413): opioid growth factor receptor [K27951]

The pathway described above: Neuroactive ligand signaling - Mandrillus leucophaeus (drill)
KEGG pathway mleu04082
Class: Environmental Information Processing > Signaling molecules and interaction
